Organism: Trifolium pratense
Source: MapMan bin assignment (PLAZA 5.0)

Genes assigned to this bin (1):
- TPR.G1253

MapMan bin: Cell cycle organisation > organellar DNA replication > genome stability maintenance > RecA-activity modulator (RecX)
Identifier: 13.5.8.3
Parent bin: Cell cycle organisation > organellar DNA replication > genome stability maintenance
